Secondary metabolism > phenolics > flavonoid biosynthesis > isoflavonoids > isoflavone reductase
Medicago truncatula, MapMan bin assignment (PLAZA 5.0)

Identifier: 9.2.2.9.5
Parent bin: Secondary metabolism > phenolics > flavonoid biosynthesis > isoflavonoids

Genes assigned to this bin (2):
- Medtr5g020760
- Medtr5g020800
